A KEGG organism pathway
Organism: Candidatus Nitrosotenuis chungbukensis (Prokaryotes > Archaea > Nitrososphaerota > Nitrosotenuis)
The steps and any description are KEGG's general ones. This genome's genes are matched to them by orthology.

Reactions
1-Hydroxymethylnaphthalene => 1-Naphthaldehyde. 1-Hydroxymethylnaphthalene + NAD+ <=> 1-Naphthaldehyde + NADH + H+ (R06917, EC 1.1.1.1). Catalysed by alcohol dehydrogenase, propanol-preferring: QVH35_06645, QVH35_11030.
(2-Naphthyl)methanol => 2-Naphthaldehyde. (2-Naphthyl)methanol + NAD+ <=> 2-Naphthaldehyde + NADH + H+ (R06927, EC 1.1.1.1). Catalysed by alcohol dehydrogenase, propanol-preferring: QVH35_06645, QVH35_11030.

This pathway is Naphthalene degradation - Candidatus Nitrosotenuis chungbukensis.
KEGG pathway nck00626
Class: Metabolism > Xenobiotics biodegradation and metabolism
